Cell cycle organisation > DNA replication > preinitiation > MCM replicative DNA helicase complex > associated component BICE1
Oryza alta, MapMan bin assignment (PLAZA 5.0)

Identifier: 13.2.1.2.8
Parent bin: Cell cycle organisation > DNA replication > preinitiation > MCM replicative DNA helicase complex

Genes assigned to this bin (3):
- GWHGAZTO040069
- GWHGAZTO054499
- GWHGAZTO058775
